Protein biosynthesis > ribosome biogenesis > rRNA biosynthesis > post-transcriptional rRNA modification
Quercus lobata, MapMan bin assignment (PLAZA 5.0)

Identifier: 17.1.1.2
Parent bin: Protein biosynthesis > ribosome biogenesis > rRNA biosynthesis
Child terms with annotated genes: Protein biosynthesis > ribosome biogenesis > rRNA biosynthesis > post-transcriptional rRNA modification > methylation (11); Protein biosynthesis > ribosome biogenesis > rRNA biosynthesis > post-transcriptional rRNA modification > pseudouridylation (6)

Protein biosynthesis > ribosome biogenesis > rRNA biosynthesis > post-transcriptional rRNA modification > methylation (11):
LOC115960805 LOC115960821 LOC115963321 LOC115972363 LOC115977057 LOC115981493 LOC115993148 LOC115995134 NUFIP QL08p050661 RID2

Protein biosynthesis > ribosome biogenesis > rRNA biosynthesis > post-transcriptional rRNA modification > pseudouridylation (6):
LOC115951326, LOC115953134, LOC115958128, LOC115992169, NAF1, QL08p054383
